EMBL GEMs Actinomadura kijaniata NBRC 14229: Glucan Metabolism
Organism: Actinomadura kijaniata NBRC 14229
5 reactions and 4 genes.
The model file names no subsystems; reactions are grouped by the subsystem or pathway that their identifiers have in BiGG, VMH, KEGG or MetaCyc, so a group may be only a fragment of its pathway.

1. Glucan hydrolysis by beta-1,4- and beta-1,3 glucosidase
   3 H2O + Beta-1,3/1,4-glucan (Barley, n=4, Glc beta1->3,4 Glc) → 4 D-Glucose  (cytosol)
   Genes: WP_067812085.1 or WP_067819794.1 or WP_083999952.1

2. Glucan hydrolysis by beta-1,4- and beta-1,3 glucosidase
   5 H2O + Beta-1,3/1,4-glucan (Barley, n=6, Glc beta1->3,4 Glc) → 6 D-Glucose  (cytosol)
   Genes: WP_067812085.1 or WP_067819794.1 or WP_083999952.1

3. Glucan hydrolysis by beta-1,4- and beta-1,3 glucosidase
   249 H2O + Beta-1,3/1,4-glucan (Barley, n=1500, Glc beta1->3,4 Glc) → 250 Beta-1,3/1,4-glucan (Barley, n=6, Glc beta1->3,4 Glc)  (extracellular space)
   Genes: WP_083999693.1

4. Glucan hydrolysis by beta-1,4- and beta-1,3 glucosidase
   309 H2O + Beta-1,3/1,4-glucan (Barley, n=1500, Glc beta1->3,4 Glc) → 180 Beta-1,3/1,4-glucan (Barley, n=4, Glc beta1->3,4 Glc) + 130 Beta-1,3/1,4-glucan (Barley, n=6, Glc beta1->3,4 Glc)  (extracellular space)
   Genes: WP_083999693.1

5. Glucan hydrolysis by beta-1,4- and beta-1,3 glucosidase
   374 H2O + Beta-1,3/1,4-glucan (Barley, n=1500, Glc beta1->3,4 Glc) → 375 Beta-1,3/1,4-glucan (Barley, n=4, Glc beta1->3,4 Glc)  (extracellular space)
   Genes: WP_083999693.1